Organism: Carpinus fangiana
Source: MapMan bin assignment (PLAZA 5.0)

Component (1):
Cfa007914

Component (2):
Cfa009177, Cfa003211

MapMan bin: RNA processing > organelle machinery > pre-mRNA splicing > plastidial RNA splicing > group-II intron splicing > CRS2-CAF splicing factor complexes
Identifier: 16.11.4.1.1.9
Parent bin: RNA processing > organelle machinery > pre-mRNA splicing > plastidial RNA splicing > group-II intron splicing
Child terms with annotated genes: RNA processing > organelle machinery > pre-mRNA splicing > plastidial RNA splicing > group-II intron splicing > CRS2-CAF splicing factor complexes > component CRS2 (1); RNA processing > organelle machinery > pre-mRNA splicing > plastidial RNA splicing > group-II intron splicing > CRS2-CAF splicing factor complexes > component CAF (2)
